Organism: Anabaenopsis circularis NIES-21. Proteins placed by automatic annotation (unreviewed entries).

Sub-pathway: UDP-alpha-D-glucuronate from UDP-alpha-D-glucose
Step 1 of 1: UDP-glucose 6-dehydrogenase (EC 1.1.1.22). Genes: NIES21_55170 (A0A1Z4GQ51)
  UDP-alpha-D-glucose + 2 NAD(+) + H2O = UDP-alpha-D-glucuronate + 2 NADH + 3 H(+) [RHEA:23596]

Pathway: UDP-alpha-D-glucuronate biosynthesis (nucleotide-sugar biosynthesis) in Anabaenopsis circularis NIES-21.
